Peptidoglycan biosynthesis - Chitinibacter mangrovi
KEGG pathway cmav00550
Organism: Chitinibacter mangrovi (Prokaryotes > Bacteria > Betaproteobacteria > Chitinibacter)
Derived from the reference map by orthology, which does not show that the pathway is active here.
Only part of this genome's gene assignments is listed here.
Class: Metabolism > Glycan biosynthesis and metabolism

Peptidoglycan is a macromolecule made of long aminosugar strands cross-linked by short peptides. It forms the cell wall in bacteria surrounding the cytoplasmic membrane. The glycan strands are typically comprised of repeating N-acetylglucosamine (GlcNAc) and N-acetylmuramic acid (MurNAc) disaccharides. Each MurNAc is linked to a peptide of three to five amino acid residues. Disaccharide subunits are first assembled on the cytoplasmic side of the bacterial membrane on a polyisoprenoid anchor (lipid I and II). Polymerization of disaccharide subunits by transglycosylases and cross-linking of glycan strands by transpeptidases occur on the other side of the membrane. Bacterial cell wall biosynthesis inhibitors form a major class of antibiotics.

Reactions:
- UDP-N-acetyl-alpha-D-glucosamine => UDP-N-acetyl-3-(1-carboxyvinyl)-D-glucosamine. Phosphoenolpyruvate + UDP-N-acetyl-alpha-D-glucosamine <=> UDP-N-acetyl-3-(1-carboxyvinyl)-D-glucosamine + Orthophosphate (R00660, EC 2.5.1.7). Catalysed by UDP-N-acetylglucosamine 1-carboxyvinyltransferase: murA (ABHF33_06275).
- UDP-N-acetyl-3-(1-carboxyvinyl)-D-glucosamine => UDP-N-acetylmuramate. UDP-N-acetylmuramate + NAD+ <=> UDP-N-acetyl-3-(1-carboxyvinyl)-D-glucosamine + NADH + H+ (R03191, EC 1.3.1.98). Catalysed by UDP-N-acetylmuramate dehydrogenase: murB (ABHF33_02355).
- UDP-N-acetylmuramate => UDP-N-acetylmuramoyl-L-alanine. ATP + UDP-N-acetylmuramate + L-Alanine <=> ADP + Orthophosphate + UDP-N-acetylmuramoyl-L-alanine (R03193, EC 6.3.2.8). Catalysed by UDP-N-acetylmuramate--alanine ligase: murC (ABHF33_09990).
- UDP-N-acetylmuramoyl-L-alanine => UDP-N-acetylmuramoyl-L-alanyl-D-glutamate. ATP + UDP-N-acetylmuramoyl-L-alanine + D-Glutamate <=> ADP + Orthophosphate + UDP-N-acetylmuramoyl-L-alanyl-D-glutamate (R02783, EC 6.3.2.9). Catalysed by UDP-N-acetylmuramoylalanine--D-glutamate ligase: murD (ABHF33_09975).
- UDP-N-acetylmuramoyl-L-alanyl-gamma-D-glutamyl-L-lysine + D-Alanyl-D-alanine => UDPMurNAc(oyl-L-Ala-D-gamma-Glu-L-Lys-D-Ala-D-Ala). ATP + UDP-N-acetylmuramoyl-L-alanyl-gamma-D-glutamyl-L-lysine + D-Alanyl-D-alanine <=> ADP + Orthophosphate + UDPMurNAc(oyl-L-Ala-D-gamma-Glu-L-Lys-D-Ala-D-Ala) (R04573, EC 6.3.2.10). Catalysed by UDP-N-acetylmuramoyl-tripeptide--D-alanyl-D-alanine ligase: murF (ABHF33_09965).
- UDPMurNAc(oyl-L-Ala-D-gamma-Glu-L-Lys-D-Ala-D-Ala) + di-trans,poly-cis-Undecaprenyl phosphate => MurAc(oyl-L-Ala-D-gamma-Glu-L-Lys-D-Ala-D-Ala)-diphospho-undecaprenol. UDPMurNAc(oyl-L-Ala-D-gamma-Glu-L-Lys-D-Ala-D-Ala) + di-trans,poly-cis-Undecaprenyl phosphate <=> UMP + MurAc(oyl-L-Ala-D-gamma-Glu-L-Lys-D-Ala-D-Ala)-diphospho-undecaprenol (R05629, EC 2.7.8.13). Catalysed by phospho-N-acetylmuramoyl-pentapeptide-transferase: mraY (ABHF33_09970).
- MurAc(oyl-L-Ala-D-gamma-Glu-L-Lys-D-Ala-D-Ala)-diphospho-undecaprenol => Undecaprenyl-diphospho-N-acetylmuramoyl-(N-acetylglucosamine)-L-alanyl-gamma-D-glutamyl-L-lysyl-D-alanyl-D-alanine. MurAc(oyl-L-Ala-D-gamma-Glu-L-Lys-D-Ala-D-Ala)-diphospho-undecaprenol + UDP-N-acetyl-alpha-D-glucosamine <=> Undecaprenyl-diphospho-N-acetylmuramoyl-(N-acetylglucosamine)-L-alanyl-gamma-D-glutamyl-L-lysyl-D-alanyl-D-alanine + UDP (R05662, EC 2.4.1.227). Catalysed by UDP-N-acetylglucosamine--N-acetylmuramyl-(pentapeptide) pyrophosphoryl-undecaprenol N-acetylglucosamine transferase: murG (ABHF33_09985).
- UDP-N-acetylmuramoyl-L-alanyl-D-glutamate => UDP-N-acetylmuramoyl-L-alanyl-gamma-D-glutamyl-meso-2,6-diaminopimelate. ATP + UDP-N-acetylmuramoyl-L-alanyl-D-glutamate + meso-2,6-Diaminoheptanedioate <=> ADP + Orthophosphate + UDP-N-acetylmuramoyl-L-alanyl-gamma-D-glutamyl-meso-2,6-diaminopimelate (R02788, EC 6.3.2.13). Catalysed by UDP-N-acetylmuramoyl-L-alanyl-D-glutamate--2,6-diaminopimelate ligase: ABHF33_09960.
- UDP-N-acetylmuramoyl-L-alanyl-gamma-D-glutamyl-meso-2,6-diaminopimelate + D-Alanyl-D-alanine => UDP-N-acetylmuramoyl-L-alanyl-D-glutamyl-6-carboxy-L-lysyl-D-alanyl-D-alanine. ATP + UDP-N-acetylmuramoyl-L-alanyl-gamma-D-glutamyl-meso-2,6-diaminopimelate + D-Alanyl-D-alanine <=> ADP + Orthophosphate + UDP-N-acetylmuramoyl-L-alanyl-D-glutamyl-6-carboxy-L-lysyl-D-alanyl-D-alanine (R04617, EC 6.3.2.10). Catalysed by UDP-N-acetylmuramoyl-tripeptide--D-alanyl-D-alanine ligase: murF.
- UDP-N-acetylmuramoyl-L-alanyl-D-glutamyl-6-carboxy-L-lysyl-D-alanyl-D-alanine + di-trans,poly-cis-Undecaprenyl phosphate => Undecaprenyl-diphospho-N-acetylmuramoyl-L-alanyl-D-glutamyl-meso-2,6-diaminopimeloyl-D-alanyl-D-alanine. UDP-N-acetylmuramoyl-L-alanyl-D-glutamyl-6-carboxy-L-lysyl-D-alanyl-D-alanine + di-trans,poly-cis-Undecaprenyl phosphate <=> UMP + Undecaprenyl-diphospho-N-acetylmuramoyl-L-alanyl-D-glutamyl-meso-2,6-diaminopimeloyl-D-alanyl-D-alanine (R05630, EC 2.7.8.13). Catalysed by phospho-N-acetylmuramoyl-pentapeptide-transferase: mraY.
- Undecaprenyl-diphospho-N-acetylmuramoyl-L-alanyl-D-glutamyl-meso-2,6-diaminopimeloyl-D-alanyl-D-alanine => Undecaprenyl-diphospho-N-acetylmuramoyl-(N-acetylglucosamine)-L-alanyl-D-glutamyl-meso-2,6-diaminopimeloyl-D-alanyl-D-alanine. Undecaprenyl-diphospho-N-acetylmuramoyl-L-alanyl-D-glutamyl-meso-2,6-diaminopimeloyl-D-alanyl-D-alanine + UDP-N-acetyl-alpha-D-glucosamine <=> Undecaprenyl-diphospho-N-acetylmuramoyl-(N-acetylglucosamine)-L-alanyl-D-glutamyl-meso-2,6-diaminopimeloyl-D-alanyl-D-alanine + UDP (R05032, EC 2.4.1.227). Catalysed by UDP-N-acetylglucosamine--N-acetylmuramyl-(pentapeptide) pyrophosphoryl-undecaprenol N-acetylglucosamine transferase: murG.
- UDP-N-acetyl-3-(1-carboxyvinyl)-D-glucosamine => UDP-N-acetylmuramate. UDP-N-acetylmuramate + NADP+ <=> UDP-N-acetyl-3-(1-carboxyvinyl)-D-glucosamine + NADPH + H+ (R03192, EC 1.3.1.98). Catalysed by UDP-N-acetylmuramate dehydrogenase: murB.

Other genes on the map:
- ftsW (ABHF33_09980): peptidoglycan glycosyltransferase [K03588; EC 2.4.99.28]
- mtgA (ABHF33_00260): peptidoglycan glycosyltransferase [K03814; EC 2.4.99.28]
- pbpC (ABHF33_01650): penicillin-binding protein 1C [K05367; EC 2.4.99.28]
- mrdA (ABHF33_06115): penicillin-binding protein 2 [K05515; EC 3.4.16.4]
- rodA (ABHF33_06120): peptidoglycan glycosyltransferase [K05837; EC 2.4.99.28]
